UDP-alpha-D-glucuronate biosynthesis in Roseospira goensis

Class: Nucleotide-sugar biosynthesis. Proteins placed by automatic annotation (unreviewed entries).

Sub-pathway: UDP-alpha-D-glucuronate from UDP-alpha-D-glucose
Step 1 of 1: UDP-glucose 6-dehydrogenase (EC 1.1.1.22). Genes: GGD88_001459 (A0A7W6RYT2)
  UDP-alpha-D-glucose + 2 NAD(+) + H2O = UDP-alpha-D-glucuronate + 2 NADH + 3 H(+) [RHEA:23596]
